One subsystem of EMBL GEMs Amphritea atlantica DSM 18887, a genome-scale metabolic model of Amphritea atlantica DSM 18887: 4 reactions and 4 genes.
The model file names no subsystems; reactions are grouped by the subsystem or pathway that their identifiers have in BiGG, VMH, KEGG or MetaCyc, so a group may be only a fragment of its pathway.

1. Quinon:iron(III) oxidoreductase
   2 Fe3+ [extracellular space] + Ubiquinol [cytosol] -> 2 Fe2+ [extracellular space] + 2 H+ [extracellular space] + Ubiquinone [cytosol]

2. Flavodoxin : nadp reductase
   2 Flavodoxin reduced + H+ + NADH + 2 NADP+ <-> 2 Flavodoxin semi oxidized + NAD+ + 2 NADPH  (cytosol)

3. Hydrogenase (menaquinone8: 2 protons)
   2 H+ [cytosol] + H2 [cytosol] + Menaquinone 8 [cytosol] -> Menaquinol 8 [cytosol] + 2 H+ [extracellular space]
   Genes: WP_091355966.1 and WP_091355969.1 and WP_091356257.1

4. NADH dehydrogenase
   3 H+ [cytosol] + NADH [cytosol] + Ubiquinone [cytosol] -> NAD+ [cytosol] + 2 H+ [extracellular space] + Ubiquinol [cytosol]
   Genes: WP_091356720.1

Genes: WP_091355966.1, WP_091355969.1, WP_091356257.1, WP_091356720.1

Subsystem: Energy Metabolism